(S)-3-hydroxy-3-methylglutaryl-CoA degradation in Neurospora tetrasperma FGSC 2508

Class: Metabolic intermediate metabolism. Proteins placed by automatic annotation (unreviewed entries).

Sub-pathway: acetoacetate from (S)-3-hydroxy-3-methylglutaryl-CoA
Step 1 of 1: hydroxymethylglutaryl-CoA lyase (EC 4.1.3.4). Genes: NEUTE1DRAFT_147370 (F8MR29)
  (3S)-3-hydroxy-3-methylglutaryl-CoA = acetoacetate + acetyl-CoA [RHEA:24404]
